Organism: Cenchrus purpureus
Source: MapMan bin assignment (PLAZA 5.0)

Genes assigned to this bin (9):
GWHGAORA020934, GWHGAORA024532, GWHGAORA061328, GWHGAORA059923, GWHGAORA061327, GWHGAORA059928, GWHGAORA062362, GWHGAORA024575, GWHGAORA022207

MapMan bin: Cell cycle organisation > cytokinesis > endoplasmic reticulum (ER) reorganisation > regulatory E3 ubiquitin protein ligase (LUNAPARK)
Identifier: 13.4.5.3
Parent bin: Cell cycle organisation > cytokinesis > endoplasmic reticulum (ER) reorganisation
